glycerol degradation I

Organism: Arabidopsis lyrata
Source: AlyrataCyc enzyme list, placed on PMN pathways by enzyme name (computationally predicted pathway/genome database)

Reaction steps:
1. glycerol [out] => glycerol [in] (TRANS-RXN-131; location: inner membrane (sensu Gram-negative Bacteria))
   no enzyme is linked to this step in the database
2. glycerol + ATP => H+ + sn-glycerol 3-phosphate + ADP (EC 2.7.1.30; GLYCEROL-KIN-RXN)
   enzyme: glycerol kinase, encoded by AL2G41040
3. an electron-transfer quinone + sn-glycerol 3-phosphate [in] => an electron-transfer quinol + glycerone phosphate [in] (EC 1.1.5.3; RXN-15745; location: inner membrane (sensu Gram-negative Bacteria))
   no enzyme is linked to this step in the database

Genes (1): AL2G41040

Identifier: PWY-4261
Pathway class: Glycerol Degradation
Linked pathways: glycerone phosphate -> gluconeogenesis I -> Glycolysis
Evidence in the reference record: experimental

Summary (from the reference record of this pathway):
In higher plants, the primary seed storage reserve is triacylglycerol. During seed germination, triacylglycerol is broken down to fatty acids and glycerol. Fatty acids are converted to sucrose via glyoxylate cycle to support seedling growth. Radio tracer experiments have also demonstrated that glycerol can be converted to sucrose as well. The contribution of carbon stored as glycerol is relatively small, being estimated of 5% of the total carbon. Two possible routes of glycerol catabolism have been proposed. In the first pathway, glycerol is phosphorylated to glycerol-3-phosphate by glycerol kinase, and then converted to dihydroxyacetone phosphate by glycerol-3-phosphate dehydrogenase. In the second pathway, glycerol is coverted to dihydroxyacetone by NAD-dependent glycerol dehydrogenase, and then phosphorylated to dihydroxyacetone phosphate by dihydroxyacetone kinase. The assertion of the first pathway, not the second pathway, in plants is supported by the following evidence: glycerol kinase and glycerol-3-phosphate dehydrogenase activities are detected in germinating seeds, whereas NAD-dependent glycerol dehydrogenase activity is not; the highest expression of the glycerol kinase and the FAD-dependent glycerol-3-phosphate dehydrogenase genes are detected during seed germination; the glycerol kinase mutant, gli1, of Arabidopsis is disrupted in glycerol catabolism and accumulates glycerol. It is worth noting that, in addition to the mitochondrial FAD-dependent glycerol-3-phosphate dehydrogenase, plants also have cytosolic and plastidial NAD-dependent glycerol-3-phosphate dehydrogenase that can convert glycerol-3-phosphate to dihydroxyacetone phosphate. But the NAD-dependent glycerol-3-phosphate dehydrogenase is unlikely to be involved in glycerol degradation since the equilibrium constant favors the synthesis of glycerol-3-phosphate. The product of glycerol degradation, dihydroxyacetone phosphate, can be converted to sugars via gluconeogenesis.
